1-deoxy-D-xylulose 5-phosphate biosynthesis in Mesorhizobium sangaii

Class: Metabolic intermediate biosynthesis. Proteins placed by automatic annotation (unreviewed entries).

Sub-pathway: 1-deoxy-D-xylulose 5-phosphate from D-glyceraldehyde 3-phosphate and pyruvate
Step 1 of 1: 1-deoxy-D-xylulose-5-phosphate synthase (EC 2.2.1.7). Genes: dxs (HNQ71_000965, A0A841P425)
  D-glyceraldehyde 3-phosphate + pyruvate + H(+) = 1-deoxy-D-xylulose 5-phosphate + CO2 [RHEA:12605]
